LCE3C: predicted functional interactions
Reactome functional interaction network. Organism: Homo sapiens.

LCE3C has a predicted functional interaction (classifier score) with LCE1A (0.91), LCE1B (0.96), LCE1F (0.91), LCE2B (0.92), LCE2D (0.94), LCE3A (0.88), LCE3B (0.90), LCE3D (0.88), LCE4A (0.94), LCE5A (0.92).